Pentose phosphate pathway in Streptomyces triticirhizae

Class: Carbohydrate degradation. Proteins placed by automatic annotation (unreviewed entries).

Sub-pathway: D-glyceraldehyde 3-phosphate and beta-D-fructose 6-phosphate from D-ribose 5-phosphate and D-xylulose 5-phosphate (non-oxidative stage)
Step 2 of 3: transaldolase (EC 2.2.1.2). Genes: tal (EBN88_00800, A0A3M2MAF0)
  D-sedoheptulose 7-phosphate + D-glyceraldehyde 3-phosphate = D-erythrose 4-phosphate + beta-D-fructose 6-phosphate [RHEA:17053]

Sub-pathway: D-ribulose 5-phosphate from D-glucose 6-phosphate (oxidative stage)
Step 1 of 3: glucose-6-phosphate dehydrogenase (NADP(+)) (EC 1.1.1.49); glucose-6-phosphate dehydrogenase [NAD(P)(+)] (EC 1.1.1.363). Genes: zwf (EBN88_18605, A0A3M2LKI4), zwf (EBN88_00805, A0A3M2MAJ4)
  D-glucose 6-phosphate + NADP(+) = 6-phospho-D-glucono-1,5-lactone + NADPH + H(+) [RHEA:15841]
Step 2 of 3: 6-phosphogluconolactonase (EC 3.1.1.31). Genes: pgl (EBN88_00815, A0A3M2MC34)
  6-phospho-D-glucono-1,5-lactone + H2O = 6-phospho-D-gluconate + H(+) [RHEA:12556]
Step 3 of 3: phosphogluconate dehydrogenase (NADP(+)-dependent, decarboxylating) (EC 1.1.1.44). Genes: gndA (EBN88_07820, A0A3M2M0V2)
  6-phospho-D-gluconate + NADP(+) = D-ribulose 5-phosphate + CO2 + NADPH [RHEA:10116]
